MapMan bin: Secondary metabolism > terpenoids > carotenoid biosynthesis > apocarotenoids
Species: Digitaria exilis
Database: MapMan bin assignment (PLAZA 5.0)
Identifier: 9.1.6.3
Parent bin: Secondary metabolism > terpenoids > carotenoid biosynthesis
Child terms with annotated genes: Secondary metabolism > terpenoids > carotenoid biosynthesis > apocarotenoids > class-CCD1 carotenoid cleavage dioxygenase (2); Secondary metabolism > terpenoids > carotenoid biosynthesis > apocarotenoids > zaxinone synthase (ZAS) (5)

Secondary metabolism > terpenoids > carotenoid biosynthesis > apocarotenoids > class-CCD1 carotenoid cleavage dioxygenase (2):
- Dexi3A01G0036770
- Dexi3B01G0038610

Secondary metabolism > terpenoids > carotenoid biosynthesis > apocarotenoids > zaxinone synthase (ZAS) (5):
- Dexi9B01G0023990
- Dexi4B01G0006240
- Dexi2A01G0014960
- Dexi4A01G0004680
- Dexi9A01G0024160
